# Mismatch repair - Brucella anthropi OAB
KEGG pathway oah03430
Organism: Brucella anthropi OAB (Prokaryotes > Bacteria > Alphaproteobacteria > Brucella)
Derived from the reference map by orthology, which does not show that the pathway is active here.
Class: Genetic Information Processing > Replication and repair

Genes
- ligA (DR92_1238): DNA ligase, NAD-dependent [K01972; EC 6.5.1.2]
- dnaE (DR92_1862): DNA polymerase III, alpha subunit [K02337; EC 2.7.7.7]
- dnaN (DR92_246): DNA polymerase III, beta subunit [K02338; EC 2.7.7.7]
- DR92_2076: DNA polymerase III chi subunit, HolC family protein [K02339; EC 2.7.7.7]
- holA (DR92_400): DNA polymerase III, delta subunit [K02340; EC 2.7.7.7]
- DR92_1571: ATPase associated with various cellular activities family protein [K02341; EC 2.7.7.7]
- dnaQ (DR92_386): DNA polymerase III, epsilon subunit [K02342; EC 2.7.7.7]
- DR92_856: exonuclease family protein [K02342; EC 2.7.7.7]
- dnaX (DR92_229): DNA polymerase III, subunit gamma and tau [K02343; EC 2.7.7.7]
- ssb4 (DR92_1702): single-strand DNA-binding protein [K03111]
- ssb (DR92_3316): single-strand DNA-binding protein [K03111]
- mutS (DR92_88): DNA mismatch repair protein MutS [K03555]
- mutL (DR92_3454): DNA mismatch repair protein MutL [K03572]
- xseA (DR92_3507): exodeoxyribonuclease VII, large subunit [K03601; EC 3.1.11.6]
- xseB (DR92_2399): exodeoxyribonuclease VII, small subunit [K03602; EC 3.1.11.6]
- DR92_1248: hypothetical protein [K03657; EC 5.6.2.4]
- recJ (DR92_1410): single-stranded-DNA-specific exonuclease [K07462; EC 3.1.-.-]
